Heme O biosynthesis in Rhodoplanes elegans

Class: Porphyrin-containing compound metabolism. Proteins placed by automatic annotation (unreviewed entries).

Sub-pathway: heme O from protoheme
Step 1 of 1: heme o synthase (EC 2.5.1.141). Genes: ctaB (CH338_15130, A0A327KJQ7)
  heme b + (2E,6E)-farnesyl diphosphate + H2O = Fe(II)-heme o + diphosphate [RHEA:28070]
